Exchange and demand reactions in Friedmanniella flava CGMCC 4 6856
Subsystem of EMBL GEMs Friedmanniella flava CGMCC 4 6856, a genome-scale metabolic model of Friedmanniella flava CGMCC 4 6856. It holds 180 reactions.

Boundary reactions, extracellular space, both ways: D-Glucose; H2O; 2-Dehydro-D-gluconate; H+; 2-Phosphoglycolate; D-Glycerate 2-phosphate; L-Leucine; 3-Methylbutanoic acid; 3-Oxoadipate; L-alanine-D-glutamate-meso-2,6-diaminoheptanedioate; 3-Phospho-D-glycerate; 4-Hydroxy-L-threonine; Chloride; L-alanine-D-glutamate-meso-2,6-diaminoheptanedioate-D-alanine; Dextrin; Starch; L-Arabinose; Alpha-L-Arabinan (3 subunits); L Arabinitol; 4-Aminobutanoate; Acetaldehyde; N-Acetyl-D-glucosamine; Acetate; N-Acetylneuraminate; Cis-Aconitate; Phosphate; Riboflavin; Acetyl-cystine-bimane; Adenosine; Inosine; Ammonium; L-Malate; D-Alanyl-D-alanine; L-Asparagine; D-Alanine; L-Glutamine; L-Threonine; L-Arginine; Allantoin; Cys-Gly; Maltose; Amylose (n=300 repeat units, alpha-1,4-glc); N-Acetyl-D-glucosamine(anhydrous)N-Acetylmuramic acid; D Arabinose; Fe3+; L-Lysine; Ornithine; L-Aspartate; Arsenite; Arsenate; Potassium; L-Proline; Beta-Alanine; Cellobiose; Methanol; Bimane; Butanesulfonate; Butanesulfonate; Butyrate (n-C4:0); Benzaldehyde; Benzoate; Calcium; 1,5-Diaminopentane; Citrate; Magnesium; Mn2+; Co2+; Zinc; Succinate; Formate; Oxalate; CO2; Cytosine; Cu2+; Cu+; O2; L-Glutamate; Cytidine; Deoxyadenosine; Deoxycytidine; Deoxyribose; 1-deoxy-D-xylulose; Ethanolamine; Ethanesulfonate; Ethanesulfonate; Ethanol; H2; Fe2+; Formamide; Folate; D-Fructose; Fumarate; Sn-Glycero-3-phosphocholine; Sn-Glycero-3-phosphoethanolamine; Glycerophosphoglycerol; Sn-Glycero-3-phospho-1-inositol; Galactitol; Reduced glutathione; D-Glucarate; D-Glucuronate; Beta-1,3/1,4-glucan (Barley, n=6, Glc beta1->3,4 Glc); Beta-1,3/1,4-glucan (Barley, n=4, Glc beta1->3,4 Glc); Glycerol 3-phosphate; Glycine betaine; Glycogen (n=1500 repeat units) (glc alpha 1,4/6 glc); Glycerol; Guanosine; Oxidized glutathione; Hydrogen peroxide; Guanine; Hydrogen sulfide; Protoheme; Hexanesulfonate; L-Histidine; 4-Hydroxyphenylacetate; Hypoxanthine; Taurine; Isobutyrate; Isocitrate; L-Isoleucine; Myo-Inositol; Isethionic acid; Isethionate; Alpha L Arabinan; Lactose; L-Lactate; Laminaribiose; Maltoheptaose; D-Mannose; Mannotetraose; Melibiose; Molybdate; Undecaprenyl-diphospho-N-acetylmuramoyl-(N-acetylglucosamine)-L-ala-D-glu-meso-2,6-diaminopimeloyl-D-ala-D-ala; Methanesulfonate; NMN; Nitrite; UMP; Nitrate; Uridine; Oxaloacetate; Phenylacetic acid; Phthiocerol dimycocerosate A (Mtb); (R)-Pantothenate; Propanal; Propionate (n-C3:0); Phosphonate; L-Prolinylglycine; Putrescine; Pyridoxine; Pyruvate.
Boundary reactions, extracellular space, both ways: Sulfate; Urate; L-Valine; Raffinose; Ribitol; Spermidine; D-Ribose; L-Rhamnose; Salmochelin-S4-Fe-III; Salmochelin-S4; D-Sorbitol; Sucrose; Sulfoacetate; Sulfoacetate; D-Tagatose; Tetrathionate; Thymidine; Toluene; Thiosulfate; Xanthine; Xanthosine; Xylan (12 backbone units, 3 glcur side chain); Xylan (4 backbone units, 1 glcur side chain); Xylan (8 backbone units, 2 glcur side chain); Xylotriose; D-Xylose; Xylobiose.
Boundary reactions, cytosol, leaves the system: 4-Hydroxy-benzyl alcohol; Bis-molybdopterin guanine dinucleotide; Siroheme.